# RNA processing > pre-mRNA splicing > spliceosome-associated non-snRNP MOS4-associated complex (MAC) > core components > component CDC5/MAC1

Organism: Populus trichocarpa
Source: MapMan bin assignment (PLAZA 5.0)

Genes assigned to this bin (2):
- LOC7469837 (cell division cycle 5-like protein)
- LOC7487702 (cell division cycle 5-like protein)

Identifier: 16.2.5.1.2
Parent bin: RNA processing > pre-mRNA splicing > spliceosome-associated non-snRNP MOS4-associated complex (MAC) > core components
